One subsystem of Mouse-GEM, a genome-scale metabolic model of Mus musculus, version 2.1.0: 233 reactions and 87 genes (part 1 of 2).

1. Cytochrome P450, Family 46, Subfamily A, Polypeptide 1, EC 1.14.14.25
   cholesterol + H+ + NADPH + O2 => 24-hydroxycholesterol + H2O + NADP+  (endoplasmic reticulum)
   Genes: Cyp46a1

2. Oxysterol 7-Alpha-Hydroxylase, EC 1.14.15.15
   24-hydroxycholesterol + H+ + NADPH + O2 => cholest-5-ene-3beta,7alpha,24(S)-triol + H2O + NADP+  (endoplasmic reticulum)
   Genes: Cyp39a1

3. Oxysterol 7Alpha-Hydroxylase, EC 1.14.14.29
   26-hydroxycholesterol + H+ + NADPH + O2 => cholest-5-ene-3beta,7alpha,27-triol + H2O + NADP+  (endoplasmic reticulum)
   Genes: Cyp7b1

4. cytochrome P450 (cholesterol), EC 1.14.14.23
   cholesterol + H+ + NADPH + O2 => 7alpha-hydroxycholesterol + H2O + NADP+  (endoplasmic reticulum)
   Genes: Cyp7a1
   Evidence: PMID 1591235, 2106520, 7288293

5. 7alpha-Hydroxycholesterol:NAD+ 3-oxidoreductase, EC 1.1.1.181
   7alpha-hydroxycholesterol + NAD+ => 7alpha-hydroxycholest-4-en-3-one + H+ + NADH  (endoplasmic reticulum)
   Genes: Hsd3b7

6. cytochrome P450, EC 1.14.14.139
   7alpha-hydroxycholest-4-en-3-one + H+ + NADPH + O2 => 7alpha,12alpha-dihydroxycholest-4-en-3-one + H2O + NADP+  (endoplasmic reticulum)
   Genes: Cyp8b1
   Evidence: PMID 1591235, 6806291

7. cytochrome P450 (7alpha-hydroxycholest-4-en-3-one), EC 1.14.14.139
   7alpha-hydroxycholest-4-en-3-one + H+ + NADH + O2 => 7alpha,12alpha-dihydroxycholest-4-en-3-one + H2O + NAD+  (endoplasmic reticulum)
   Genes: Cyp8b1

8. Cholest-5-ene-3beta,7alpha-diol:NAD+ 3-oxidoreductase, EC 1.1.1.181
   7alpha-hydroxycholesterol + NADP+ => 7alpha-hydroxycholest-4-en-3-one + H+ + NADPH  (endoplasmic reticulum)
   Genes: Hsd3b7
   Evidence: PMID 12679481

9. 7alpha-Hydroxy-5beta-cholestan-3-one:NADP+ delta4-oxidoreductase, EC 1.3.1.3, 1.3.99.6
   7alpha,12alpha-dihydroxycholest-4-en-3-one + H+ + NADPH => 7alpha,12alpha-dihydroxy-5beta-cholestan-3-one + NADP+  (cytosol)
   Genes: Akr1d1
   Evidence: PMID 7508385

10. aldo-keto reductase, EC 1.1.1.50
   7alpha,12alpha-dihydroxy-5beta-cholestan-3-one + H+ + NADH => 5beta-cholestan-3alpha,7alpha,12alpha-triol + NAD+  (cytosol)
   Genes: Akr1c6
   Evidence: PMID 1591235, 3459552

11. Quinine 3-Monooxygenase, EC 1.14.14.55
   5beta-cholestan-3alpha,7alpha,12alpha-triol + H+ + NADPH + O2 => 5beta-cholestane-3alpha,7alpha,12alpha,25-tetrol + H2O + NADP+  (cytosol)
   Evidence: PMID 10706592, 11454857, 9931427

12. Quinine 3-Monooxygenase, EC 1.14.14.55
   5beta-cholestane-3alpha,7alpha,12alpha,25-tetrol + H+ + NADPH + O2 => 5beta-cholestane-3alpha,7alpha,12alpha,23,25-pentol + H2O + NADP+  (cytosol)
   Evidence: PMID 10706592, 11454857, 9931427

13. Quinine 3-Monooxygenase, EC 1.14.14.55
   5beta-cholestane-3alpha,7alpha,12alpha,25-tetrol + H+ + NADPH + O2 => 5beta-cholestane-3alpha,7alpha,12alpha,24r,25-pentol + H2O + NADP+  (cytosol)
   Evidence: PMID 10706592, 11454857, 9931427

14. Quinine 3-Monooxygenase, EC 1.14.14.55
   5beta-cholestane-3alpha,7alpha,12alpha,25-tetrol + H+ + NADPH + O2 => 5beta-cholestane-3alpha,7alpha,12alpha,25,27-pentol + H2O + NADP+  (cytosol)
   Evidence: PMID 10706592, 11454857, 9931427

15. aldo-keto reductase, EC 1.1.1.50, 1.1.1.213
   7alpha,12alpha-dihydroxy-5beta-cholestan-3-one + H+ + NADPH => 5beta-cholestan-3alpha,7alpha,12alpha-triol + NADP+  (cytosol)
   Genes: Akr1c20 or Akr1c6
   Evidence: PMID 1591235, 3459552

16. cytochrome P450 (5beta-cholestan-3alpha,7alpha,12alpha-triol), EC 1.14.15.15
   5beta-cholestan-3alpha,7alpha,12alpha-triol + H+ + NADPH + O2 => 5beta-cholestane-3alpha,7alpha,12alpha,26-tetrol + H2O + NADP+  (mitochondria)
   Genes: Cyp27a1
   Evidence: PMID 1708392, 2019602, 9660774

17. cytochrome P450 (5beta-cholestane-3alpha,7alpha,12alpha,26-tetrol), EC 1.14.15.15
   5beta-cholestane-3alpha,7alpha,12alpha,26-tetrol + H+ + NADPH + O2 => (25R)-3alpha,7alpha,12alpha-trihydroxy-5beta-cholestan-26-al + 2 H2O + NADP+  (mitochondria)
   Genes: Cyp27a1
   Evidence: PMID 1708392, 9660774

18. cytochrome P450 (3alpha,7alpha,12alpha-trihydroxy-5beta-cholestan-26-al), EC 1.14.15.15
   (25R)-3alpha,7alpha,12alpha-trihydroxy-5beta-cholestan-26-al + NADPH + O2 => 3alpha,7alpha,12alpha-trihydroxy-5beta-cholestanate + H2O + NADP+  (mitochondria)
   Genes: Cyp27a1
   Evidence: PMID 1708392, 9660774

19. Aldehyde Dehydrogenase (NAD+), EC 1.2.1.3
   3alpha,7alpha,12alpha-trihydroxy-5beta-cholestanate + 2 H+ + NADH => (25R)-3alpha,7alpha,12alpha-trihydroxy-5beta-cholestan-26-al + H2O + NAD+  (mitochondria)
   Genes: Aldh2 or Aldh1b1 or Aldh7a1
   Evidence: PMID 1591235

20. cytochrome P450 (3alpha,7alpha,12alpha-trihydroxy-5beta-cholestan-27-al), EC 1.14.15.15
   (25R)-3alpha,7alpha,12alpha-trihydroxy-5beta-cholestan-26-al + H2O <=> 5beta-cholestane-3alpha,7alpha,12alpha,27,27-pentaol  (mitochondria)
   Genes: Cyp27a1
   Evidence: PMID 9210654, 9660774

21. cytochrome P450 (5beta-cholestane-3alpha,7alpha,12alpha,27-tetraol), EC 1.14.13.-
   5beta-cholestane-3alpha,7alpha,12alpha,26-tetrol + H+ + NADPH + O2 => 5beta-cholestane-3alpha,7alpha,12alpha,27,27-pentaol + H2O + NADP+  (mitochondria)
   Genes: Cyp2e1 or Cyp27a1
   Evidence: PMID 9210654, 9660774

22. 3alpha,7alpha,12alpha-trihydroxy-5beta-cholestanoate:CoA ligase (AMP-forming), EC 6.2.1.7
   3alpha,7alpha,12alpha-trihydroxy-5beta-cholestanate + ATP + CoA => 25(R)THCA-CoA + AMP + PPi  (endoplasmic reticulum)
   Genes: Slc27a5 or Slc27a2
   Evidence: PMID 10198260, 3183523, 8301225

23. alpha-methylacyl-CoA racemase, EC 5.1.99.4
   25(R)THCA-CoA => 25(S)THCA-CoA  (endoplasmic reticulum)
   Genes: Amacr

24. 3alpha,7alpha,12alpha-trihydroxy-5beta-cholestanoate:CoA ligase (AMP-forming), EC 6.2.1.7
   3alpha,7alpha,12alpha-trihydroxy-5beta-cholestanate + ATP + CoA => 25(R)THCA-CoA + AMP + PPi  (peroxisome)
   Genes: Slc27a5 or Slc27a2

25. 3alpha,7alpha,12alpha-trihydroxy-5beta-cholestan-26-oyl-CoA 25-epimerase, EC 5.1.99.4
   25(R)THCA-CoA => 25(S)THCA-CoA  (peroxisome)
   Genes: Amacr
   Evidence: PMID 11864182, 11060344, 10709654

26. acyl-CoA oxidase (25(S)THCA-CoA), EC 1.3.3.6, 1.17.99.-
   25(S)THCA-CoA + FADH2 + O2 => 3alpha,7alpha,12alpha-trihydroxy-5beta-cholest-24-enoyl-CoA + FAD + 2 H2O  (peroxisome)
   Genes: Acox3 or Acox1
   Evidence: PMID 11356170, 8943006

27. 3alpha,7alpha,12alpha-trihydroxy-5beta-cholest-24-enoyl-CoA hydratase, EC 4.2.1.107
   3alpha,7alpha,12alpha-trihydroxy-5beta-cholest-24-enoyl-CoA + H2O => (24R,25R)3alpha,7alpha,12alpha,24-tetrahydroxy-5beta-cholestanoyl-CoA  (peroxisome)
   Genes: (Acaa1a or Acaa1b) and Ehhadh and Hsd17b4
   Evidence: PMID 8902629, 10709654

28. 3-hydroxyacyl-CoA dehydrogenase, EC 1.1.1.35, 1.1.1.211
   (24R,25R)3alpha,7alpha,12alpha,24-tetrahydroxy-5beta-cholestanoyl-CoA + NAD+ => 3alpha,7alpha,12alpha-trihydroxy-5beta-24-oxocholestanoyl-CoA + H+ + NADH  (peroxisome)
   Genes: (Acaa1a or Acaa1b) and Ehhadh and Hsd17b4
   Evidence: PMID 11330072, 10709654

29. propanoyl-CoA C-acyltransferase, EC 2.3.1.176, 2.3.1.16
   3alpha,7alpha,12alpha-trihydroxy-5beta-24-oxocholestanoyl-CoA + CoA => choloyl-CoA + propanoyl-CoA  (peroxisome)
   Genes: Acaa1a or Acaa1b or Scp2 or Myo5b
   Evidence: PMID 1121274, 11356164, 6378901

30. bile acid-CoA: amino acid N-acyltransferase, EC 2.3.1.65
   choloyl-CoA + glycine => CoA + glycocholate  (peroxisome)
   Genes: Baat

31. choloyl-CoA hydrolase, EC 3.1.2.27
   choloyl-CoA + H2O => cholate + CoA + H+  (peroxisome)
   Genes: Acot8
   Evidence: PMID 11454857, 10944470, 10817395, 11673457

32. Choloyl-CoA:glycine N-choloyltransferase, EC 2.3.1.65
   choloyl-CoA + taurine => CoA + taurocholate  (peroxisome)
   Genes: Baat
   Evidence: PMID 10884298, 12239217, 12543708, 15026425, 3741411, 6884990

33. choloyl-CoA phosphorylation
   ATP [cytosol] + choloyl-CoA [cytosol] + H2O [cytosol] => ADP [cytosol] + choloyl-CoA [peroxisome] + H+ [cytosol] + Pi [cytosol]
   Genes: Idh3g or Pdzd4 or Abcd1 or Srpk3 or Bcap31
   Evidence: PMID 18619829, 6469982

34. choloyl-CoA hydrolase, EC 3.1.2.27
   choloyl-CoA + H2O => cholate + CoA + H+  (cytosol)
   Genes: Acot8
   Evidence: PMID 10884298

35. cytochrome P450 (cholate), EC 1.14.14.23
   cholate + H2O + NADP+ => 3alpha,12alpha-dihydroxy-5beta-cholanate + H+ + NADPH + O2  (cytosol)
   Genes: Cyp7a1
   Evidence: PMID 12393855, 11344576

36. cholate-CoA ligase (3alpha,12alpha-dihydroxy-5beta-cholanate), EC 6.2.1.7
   3alpha,12alpha-dihydroxy-5beta-cholanate + ATP + CoA => AMP + deoxycholoyl-CoA + PPi  (cytosol)
   Genes: Slc27a5 or Slc27a2
   Evidence: PMID 6639941

37. bile acid-CoA:amino acid N-acyltransferase (taurodeoxycholate), EC 2.3.1.65
   CoA + H+ + taurodeoxycholate <=> deoxycholoyl-CoA + taurine  (cytosol)
   Genes: Baat
   Evidence: PMID 11980911, 10884298

38. deoxycholoyl-CoA to glycodeoxycholate conversion
   deoxycholoyl-CoA + glycine => CoA + glycodeoxycholate  (cytosol)

39. Glycodeoxycholate amidohydrolase, EC 3.5.1.24
   3alpha,12alpha-dihydroxy-5beta-cholanate + glycine + H+ <=> glycodeoxycholate + H2O  (cytosol)

40. Glycodeoxycholic acid sulfotransferase, EC 2.8.2.14
   glycodeoxycholate + PAPS => H+ + PAP + Glycodeoxycholic acid 3-sulfate  (cytosol)
   Genes: Sult2a1 or Sult2a2 or Sult2a3 or Sult2a4 or Sult2a5 or Sult2a6 or Sult2a7
   Evidence: PMID 16949895, 19131563, 25210150

41. 3'-Phosphoadenylylsulfate:taurolithocholate sulfotransferase, EC 2.8.2.14
   PAPS + taurolithocholate <=> H+ + PAP + sulfotaurolithocholate  (cytosol)
   Genes: Sult2a1 or Sult2a2 or Sult2a3 or Sult2a4 or Sult2a5 or Sult2a6 or Sult2a7

42. Choloyl-CoA:glycine N-choloyltransferase, EC 2.3.1.65
   choloyl-CoA + taurine => CoA + taurocholate  (cytosol)
   Genes: Baat
   Evidence: PMID 10884298, 12239217, 12543708, 15026425, 3741411, 6884990

43. Taurocholic acid sulfotransferase, EC 2.8.2.14
   PAPS + taurocholate => H+ + PAP + Taurocholic acid 3-sulfate  (cytosol)
   Genes: Sult2a1 or Sult2a2 or Sult2a3 or Sult2a4 or Sult2a5 or Sult2a6 or Sult2a7
   Evidence: PMID 16949895, 19131563, 25210150

44. 3alpha,7alpha-dihydroxy-5beta-cholanoyl-CoA:taurine N-choloyltransferase, EC 2.3.1.65
   chenodeoxycholoyl-CoA + taurine => CoA + taurochenodeoxycholate  (cytosol)
   Genes: Baat
   Evidence: PMID 12810727, 6884990

45. Taurochenodeoxycholic acid 6alpha-hydroxylase, EC 1.14.14.57
   NADPH + O2 + taurochenodeoxycholate => H2O + NADP+ + taurohyocholic acid  (cytosol)
   Genes: Cyp3a13
   Evidence: PMID 10216279, 17263554

46. Taurochenodeoxycholic acid sulfotransferase, EC 2.8.2.14
   PAPS + taurochenodeoxycholate => H+ + PAP + Taurochenodeoxycholic acid 3-sulfate  (cytosol)
   Genes: Sult2a1 or Sult2a2 or Sult2a3 or Sult2a4 or Sult2a5 or Sult2a6 or Sult2a7
   Evidence: PMID 16949895, 19131563, 25210150

47. bile acid-CoA:amino acid N-acyltransferase (lithocholate), EC 6.2.1.-, 2.3.1.65
   ATP + lithocholate + taurine => AMP + H+ + PPi + taurolithocholate  (cytosol)
   Genes: Baat
   Evidence: PMID 11980911

48. hypotaurine:NAD+ oxidoreductase
   H+ + NADH + taurine => H2O + hypotaurine + NAD+  (cytosol)
   Evidence: PMID 13979247, 16680556, 7295801 Closed in the default model.

49. hypotaurine to taurine conversion
   2 hypotaurine + O2 => 2 taurine  (cytosol) Closed in the default model.

50. taurine to tauro-alpha-muricholic acid conversion
   taurine + alpha-muricholoyl-CoA => CoA + H+ + tauro-alpha-muricholic acid  (cytosol)
   Evidence: PMID 12810727, 6884990

51. taurine to tauro-beta-muricholic acid conversion
   taurine + beta-muricholoyl-CoA => CoA + H+ + tauro-beta-muricholic acid  (cytosol)
   Evidence: PMID 12810727, 6884990

52. taurine to tauro-omega-muricholic acid conversion
   taurine + omega-muricholoyl-CoA => CoA + H+ + tauro-omega-muricholic acid  (cytosol)
   Evidence: PMID 12810727, 6884990

53. taurine to taurohyocholic acid conversion
   taurine + hyocholoyl-CoA => CoA + H+ + taurohyocholic acid  (cytosol)
   Evidence: PMID 12810727, 6884990

54. taurine to taurodehydrocholic acid conversion
   taurine + dehydrocholoyl-CoA => CoA + H+ + taurodehydrocholic acid  (cytosol)
   Evidence: PMID 12810727, 6884990

55. taurine to tauro-hyodeoxycholic acid conversion
   taurine + hyodeoxycholoyl-CoA => CoA + H+ + tauro-hyodeoxycholic acid  (cytosol)

56. taurine to tauroursodeoxycholate conversion
   taurine + ursodeoxycholoyl-CoA => CoA + tauroursodeoxycholate  (cytosol)

57. Transport of Bile Acid, Tauroursodeoxycholate, Active Transport
   ATP [cytosol] + H2O [cytosol] + tauroursodeoxycholate [cytosol] => ADP [cytosol] + H+ [cytosol] + Pi [cytosol] + tauroursodeoxycholate [extracellular]
   Genes: Abcb11 or Abcc3
   Evidence: PMID 19498215

58. Tauroursodeoxycholic acid sulfotransferase, EC 2.8.2.14
   PAPS + tauroursodeoxycholate => H+ + PAP + Tauroursodeoxycholic acid 3-sulfate  (cytosol)
   Genes: Sult2a1 or Sult2a2 or Sult2a3 or Sult2a4 or Sult2a5 or Sult2a6 or Sult2a7
   Evidence: PMID 16949895, 19131563, 25210150

59. Formation of Tauroursodeoxycholate
   taurine + ursodeoxycholyl-CoA => CoA + tauroursodeoxycholate  (cytosol)
   Genes: Baat
   Evidence: PMID 11344576, 6631218

60. 3-dehydro-deoxycholic acid formation, EC 1.14.14.57
   3alpha,12alpha-dihydroxy-5beta-cholanate + H+ + NADPH + O2 => 2 H2O + NADP+ + 3-dehydro-Deoxycholate  (cytosol)
   Genes: Cyp3a13
   Evidence: PMID 15708356, 17263554

61. UDP-Glucuronosyltransferase (UGT) cytosolic (deoxycholic acid), EC 2.4.1.17
   3alpha,12alpha-dihydroxy-5beta-cholanate + UDP-glucuronate => UDP + Deoxycholic acid-24glucuronide, CDA-24G  (cytosol)
   Genes: Ugt2b1 or Ugt2a1
   Evidence: PMID 23756265, 21995321

62. UDP-Glucuronosyltransferase (UGT) cytosolic (deoxycholic acid), EC 2.4.1.17
   3alpha,12alpha-dihydroxy-5beta-cholanate + UDP-glucuronate => UDP + Deoxycholic acid-3glucuronide, CDA-3G  (cytosol)
   Genes: Ugt2b1 or Ugt2a1
   Evidence: PMID 23756265, 21995321

63. Deoxycholic acid sulfotransferase, EC 2.8.2.14
   3alpha,12alpha-dihydroxy-5beta-cholanate + PAPS => H+ + PAP + Deoxycholic acid 3-sulfate  (cytosol)
   Genes: Sult2a1 or Sult2a2 or Sult2a3 or Sult2a4 or Sult2a5 or Sult2a6 or Sult2a7
   Evidence: PMID 16949895, 19131563, 25210150

64. 3-dehydrocholic acid formation, EC 1.14.14.57
   cholate + H+ + NADPH + O2 => 2 H2O + NADP+ + 3-dehydrocholic acid  (cytosol)
   Genes: Cyp3a13
   Evidence: PMID 15708356, 17263554

65. UDP-Glucuronosyltransferase (UGT) cytosolic (cholic acid), EC 2.4.1.17
   cholate + UDP-glucuronate => UDP + Cholic acid-24glucuronide, CA-24G  (cytosol)
   Genes: Ugt2a1
   Evidence: PMID 10529008, 8244999, 21995321, 23756265

66. Cholic acid sulfotransferase, EC 2.8.2.14
   cholate + PAPS => H+ + PAP + Cholic acid 3-sulfate  (cytosol)
   Genes: Sult2a1 or Sult2a2 or Sult2a3 or Sult2a4 or Sult2a5 or Sult2a6 or Sult2a7
   Evidence: PMID 16949895, 19131563, 25210150

67. Choloyl-CoA:glycine N-choloyltransferase, EC 2.3.1.65
   choloyl-CoA + glycine => CoA + glycocholate  (cytosol)
   Genes: Baat
   Evidence: PMID 10884298, 12239217, 12543708, 15026425, 3741411, 6884990

68. Glycocholic acid sulfotransferase, EC 2.8.2.14
   glycocholate + PAPS => H+ + PAP + Glycocholic acid 3-sulfate  (cytosol)
   Genes: Sult2a1 or Sult2a2 or Sult2a3 or Sult2a4 or Sult2a5 or Sult2a6 or Sult2a7
   Evidence: PMID 16949895, 19131563, 25210150

69. cytochrome P450 (5beta-cholestane-3alpha,7alpha-diol), EC 1.14.15.15
   5beta-cholestane-3alpha,7alpha-diol + H+ + NADPH + O2 => 5beta-cholestane-3alpha,7alpha,26-triol + H2O + NADP+  (mitochondria)
   Genes: Cyp27a1
   Evidence: PMID 1708392, 2019602, 9660774

70. 5-Beta-Cytochrome P450, Family 27, Subfamily A, Polypeptide 1, EC 1.14.15.15
   5beta-cholestane-3alpha,7alpha,26-triol + H+ + NADPH + O2 => 3alpha,7alpha-dihydroxy-5beta-cholestan-26-al + 2 H2O + NADP+  (mitochondria)
   Genes: Cyp27a1

71. cytochrome P450 (3alpha,7alpha-dihydroxy-5beta-cholestan-26-al), EC 1.14.15.15
   3alpha,7alpha-dihydroxy-5beta-cholestan-26-al + NADPH + O2 => 3alpha,7alpha-dihydroxy-5beta-cholestanate + H2O + NADP+  (mitochondria)
   Genes: Cyp27a1
   Evidence: PMID 1708392, 9660774

72. cytochrome P450 (3alpha,7alpha-dihydroxy-5beta-cholestan-26-al), EC 1.14.14.55
   3alpha,7alpha-dihydroxy-5beta-cholestan-26-al + H2O + NADP+ <=> 3alpha,7alpha-dihydroxy-5beta-cholestanate + 2 H+ + NADPH  (mitochondria)
   Genes: Cyp27a1
   Evidence: PMID 9660774

73. cytochrome P450 (5beta-cholestane-3alpha,7alpha,26-triol), EC 1.5.3.13, 1.5.3.14, 1.5.3.15, 1.5.3.16, 1.5.3.17
   5beta-cholestane-3alpha,7alpha,26-triol + NAD+ <=> 3alpha,7alpha-dihydroxy-5beta-cholestan-26-al + H+ + NADH  (mitochondria)
   Genes: Cyp27a1
   Evidence: PMID 9660774

74. cytochrome P450 (5beta-cholestane-3alpha,7alpha,26-triol), EC 1.14.15.15
   5beta-cholestane-3alpha,7alpha,26-triol + NADP+ => 3alpha,7alpha-dihydroxy-5beta-cholestan-26-al + H+ + NADPH  (mitochondria)
   Genes: Cyp27a1
   Evidence: PMID 1708392, 9660774

75. cytochrome P450 (5beta-cholestane-3alpha,7alpha-diol), EC 1.14.15.15
   5beta-cholestane-3alpha,7alpha-diol + H+ + NADPH + O2 => 5beta-cholestane-3alpha,7alpha,27-triol + H2O + NADP+  (mitochondria)
   Genes: Cyp27a1
   Evidence: PMID 11454857

76. cytochrome P450 (5beta-cholestane-3alpha,7alpha,27-triol), EC 1.14.15.15
   5beta-cholestane-3alpha,7alpha,27-triol + NAD+ => 3alpha,7alpha-dihydroxy-5beta-cholestan-27-al + H+ + NADH  (mitochondria)
   Genes: Cyp27a1
   Evidence: PMID 9660774

77. cytochrome P450 (3alpha,7alpha-dihydroxy-5beta-cholestan-27-al), EC 1.14.15.15
   3alpha,7alpha-dihydroxy-5beta-cholestan-27-al + H2O + NADP+ => 3alpha,7alpha-dihydroxy-5beta-cholestanate + 2 H+ + NADPH  (mitochondria)
   Genes: Cyp27a1
   Evidence: PMID 9660774

78. 3alpha,7alpha-dihydroxy-5beta-cholestanate:CoA ligase (AMP-forming), EC 6.2.1.28, 6.2.1.7
   3alpha,7alpha-dihydroxy-5beta-cholestanate + ATP + CoA => 25(R)DHCA-CoA + AMP + PPi  (endoplasmic reticulum)
   Genes: Slc27a5 or Slc27a2
   Evidence: PMID 10198260, 12543708, 3183523

79. alpha-methylacyl-CoA racemase (reductase), EC 5.1.99.4
   25(R)DHCA-CoA + 0.5 O2 => 3alpha,7alpha-dihydroxy-5beta-cholest-24-enoyl-CoA + H2O  (endoplasmic reticulum)
   Genes: Amacr

80. 3alpha,7alpha-dihydroxy-5beta-cholestanate:CoA ligase (AMP-forming), EC 6.2.1.28, 6.2.1.7
   3alpha,7alpha-dihydroxy-5beta-cholestanate + ATP + CoA => 25(R)DHCA-CoA + AMP + PPi  (peroxisome)
   Genes: Slc27a5 or Slc27a2
   Evidence: PMID 10198260, 12543708, 3183523

81. alpha-methylacyl-CoA racemase (reductase), EC 5.1.99.4
   25(R)DHCA-CoA + 0.5 O2 => 3alpha,7alpha-dihydroxy-5beta-cholest-24-enoyl-CoA + H2O  (peroxisome)
   Genes: Amacr

82. 3alpha,7alpha,12alpha-trihydroxy-5beta-cholest-24-enoyl-CoA hydratase, EC 4.2.1.107
   3alpha,7alpha-dihydroxy-5beta-cholest-24-enoyl-CoA + H2O => (24R,25R)3alpha,7alpha,24-trihydroxy-5beta-cholestanoyl-CoA  (peroxisome)
   Genes: Ehhadh or Hsd17b4
   Evidence: PMID 8902629, 19357427

83. Hydroxysteroid (17-Beta) Dehydrogenase 4
   (24R,25R)3alpha,7alpha,24-trihydroxy-5beta-cholestanoyl-CoA + 2 H+ + 2 NADPH + O2 => 3alpha,7alpha-dihydroxy-5beta-cholest-24-enoyl-CoA + 3 H2O + 2 NADP+  (peroxisome)
   Genes: Hsd17b4

84. Peroxisomal Thiolase 2, EC 2.7.7.4
   7 3alpha,7alpha-dihydroxy-5beta-cholest-24-enoyl-CoA + 3 CO2 + 8 CoA + 2 H2O => 8 propanoyl-CoA + 7 chenodeoxyglycocholoyl-CoA  (peroxisome)
   Genes: Scp2
   Evidence: PMID 1703300

85. bile acid-CoA: amino acid N-acyltransferase, EC 2.3.1.65
   glycine + chenodeoxyglycocholoyl-CoA => CoA + glycochenodeoxycholate  (peroxisome)
   Genes: Baat

86. (24R,25R)-3alpha,7alpha,24-trihydroxy-5beta-cholestanoyl-CoA:NAD+ oxidoreductase, EC 4.2.1.107
   (24R,25R)3alpha,7alpha,24-trihydroxy-5beta-cholestanoyl-CoA + NAD+ => 3alpha,7alpha-dihydroxy-24-oxo-5beta-cholestanoyl coa + H+ + NADH  (peroxisome)
   Genes: (Acaa1a or Acaa1b) and Ehhadh and Hsd17b4
   Evidence: PMID 8902629

87. Propanoyl-CoA:acetyl-CoA C-acyltransferase, EC 2.3.1.176
   3alpha,7alpha-dihydroxy-24-oxo-5beta-cholestanoyl coa + CoA => chenodeoxycholoyl-CoA + propanoyl-CoA  (peroxisome)
   Genes: Acaa1a or Acaa1b or Scp2 or Myo5b
   Evidence: PMID 1703300, 10706581

88. bile acid-CoA: amino acid N-acyltransferase, EC 2.3.1.65
   chenodeoxycholoyl-CoA + glycine => CoA + glycochenodeoxycholate  (peroxisome)
   Genes: Baat

89. chenodeoxycholoyl-CoA hydrolase, EC 3.1.2.2
   chenodeoxycholoyl-CoA + H2O => chenodiol + CoA + H+  (peroxisome)
   Genes: Acot1 or Acot7 or Baat
   Evidence: PMID 11673457, 11454857, 10944470, 10817395

90. 3alpha,7alpha-dihydroxy-5beta-cholanoyl-CoA:taurine N-choloyltransferase, EC 2.3.1.65
   chenodeoxycholoyl-CoA + taurine => CoA + taurochenodeoxycholate  (peroxisome)
   Genes: Baat
   Evidence: PMID 12810727, 6884990

91. 3alpha,7alpha-dihydroxy-5beta-cholestanoyl-CoA 25-epimerase, EC 5.1.99.4
   25(R)DHCA-CoA <=> 25(S)DHCA-CoA  (peroxisome)
   Genes: Amacr
   Evidence: PMID 7649182, 11060344, 10655068

92. acyl-CoA oxidase (25(S)DHCA-CoA), EC 1.17.99.3
   25(S)DHCA-CoA + FAD => 3alpha,7alpha-dihydroxy-5beta-cholest-24-enoyl-CoA + FADH2  (peroxisome)
   Genes: Acox2
   Evidence: PMID 8943006, 8387517

93. propionyl-CoA C2-trimethyltridecanoyltransferase, EC 2.3.1.176
   25(R)DHCA-CoA + CoA + O2 => chenodeoxycholoyl-CoA + H2O + propanoyl-CoA  (peroxisome)
   Genes: Scp2
   Evidence: PMID 10706581

94. chenodeoxycholate:CoA ligase (AMP-forming), EC 6.2.1.7
   ATP + chenodiol + CoA => AMP + chenodeoxycholoyl-CoA + PPi  (endoplasmic reticulum)
   Genes: Slc27a5 or Slc27a2
   Evidence: PMID 10749848, 10884298, 15026425, 438652, 6173037

95. cholesterol,NADPH-hemoprotein reductase:oxygen oxidoreductase (24-hydroxylating), EC 1.14.14.25
   cholesterol + H+ + NADPH + O2 => 24-hydroxycholesterol + H2O + NADP+  (cytosol)
   Genes: Cyp46a1
   Evidence: PMID 14640697, 10377398

96. cytochrome P450 (24-hydroxycholesterol), EC 1.14.14.26
   24-hydroxycholesterol + H+ + NADPH + O2 => cholest-5-ene-3beta,7alpha,24(S)-triol + H2O + NADP+  (cytosol)
   Genes: Cyp39a1
   Evidence: PMID 10748047

97. hydroxy-delta-5-steroid dehydrogenase, 3 beta- and steroid delta-isomerase, EC 1.1.1.181
   cholest-5-ene-3beta,7alpha,24(S)-triol + NAD+ => 4-cholesten-7alpha,24(S)-diol-3-one + H+ + NADH  (cytosol)
   Genes: Hsd3b7
   Evidence: PMID 12679481, 11067870

98. cytochrome P450 (4-cholesten-7alpha,24(S)-diol-3-one), EC 1.14.14.139
   4-cholesten-7alpha,24(S)-diol-3-one + H+ + NADPH + O2 => 4-cholesten-7alpha,12alpha,24(S)-triol-3-one + H2O + NADP+  (cytosol)
   Genes: Cyp8b1
   Evidence: PMID 10051404

99. aldo-keto reductase (4-cholesten-7alpha,12alpha,24(S)-triol-3-one), EC 1.3.1.3
   4-cholesten-7alpha,12alpha,24(S)-triol-3-one + H+ + NADPH => 5beta-cholestan-7alpha,12alpha,24(S)-triol-3-one + NADP+  (cytosol)
   Genes: Akr1d1
   Evidence: PMID 7508385

100. aldo-keto reductase (5beta-cholestan-7alpha,12alpha,24(S)-triol-3-one), EC 1.1.1.50
   5beta-cholestan-7alpha,12alpha,24(S)-triol-3-one + H+ + NADPH => 5beta-cholestan-3alpha,7alpha,12alpha,24(S)-tetrol + NADP+  (cytosol)
   Genes: Akr1c6
   Evidence: PMID 11158055

101. aldo-keto reductase (4-cholesten-7alpha,24(S)-diol-3-one), EC 1.3.1.3
   4-cholesten-7alpha,24(S)-diol-3-one + H+ + NADPH => 5beta-cholestan-7alpha,24(S)-diol-3-one + NADP+  (cytosol)
   Genes: Akr1d1
   Evidence: PMID 7508385

102. aldo-keto reductase (5beta-cholestan-7alpha,24(S)-diol-3-one), EC 1.1.1.50
   5beta-cholestan-7alpha,24(S)-diol-3-one + H+ + NADPH => 5beta-cholestan-3alpha,7alpha,24(S)-triol + NADP+  (cytosol)
   Genes: Akr1c6
   Evidence: PMID 11158055

103. cytochrome P450 (5beta-cholestan-3alpha,7alpha,12alpha,24(S)-tetrol), EC 1.14.15.15
   5beta-cholestan-3alpha,7alpha,12alpha,24(S)-tetrol + H+ + NADPH + O2 => 5beta-cholestan-3alpha,7alpha,12alpha,24(S),27-pentol + H2O + NADP+  (mitochondria)
   Genes: Cyp27a1
   Evidence: PMID 1708392, 2019602, 9660774

104. cytochrome P450 (5beta-cholestan-3alpha,7alpha,12alpha,24(S),27-pentol), EC 1.14.15.15
   5beta-cholestan-3alpha,7alpha,12alpha,24(S),27-pentol + H+ + NADPH + O2 => 3alpha,7alpha,12alpha,24(S)-tetrahydroxy-5beta-cholestan-27-al + 2 H2O + NADP+  (mitochondria)
   Genes: Cyp27a1
   Evidence: PMID 1708392, 9660774

105. cytochrome P450 (3alpha,7alpha,12alpha,24(S)-tetrahydroxy-5beta-cholestan-27-al), EC 1.14.15.15
   3alpha,7alpha,12alpha,24(S)-tetrahydroxy-5beta-cholestan-27-al + NADPH + O2 => H2O + NADP+ + tetraHCA  (mitochondria)
   Genes: Cyp27a1
   Evidence: PMID 1708392, 9660774

106. cytochrome P450 (5beta-cholestan-3alpha,7alpha,24(S)-triol), EC 1.14.15.15
   5beta-cholestan-3alpha,7alpha,24(S)-triol + H+ + NADPH + O2 => 5beta-cholestan-3alpha,7alpha,24(S),27-tetrol + H2O + NADP+  (mitochondria)
   Genes: Cyp27a1
   Evidence: PMID 1708392, 2019602, 9660774

107. cytochrome P450 (5beta-cholestan-3alpha,7alpha,24(S),27-tetrol), EC 1.14.15.15
   5beta-cholestan-3alpha,7alpha,24(S),27-tetrol + H+ + NADPH + O2 => 3alpha,7alpha,24(S)-trihydroxy-5beta-cholestan-27-al + 2 H2O + NADP+  (mitochondria)
   Genes: Cyp27a1
   Evidence: PMID 1708392, 9660774

108. cytochrome P450 (3alpha,7alpha,24(S)-trihydroxy-5beta-cholestan-27-al), EC 1.14.15.15
   3alpha,7alpha,24(S)-trihydroxy-5beta-cholestan-27-al + NADPH + O2 => 3,7,24THCA + H2O + NADP+  (mitochondria)
   Genes: Cyp27a1
   Evidence: PMID 1708392, 9660774

109. cholate-CoA ligase (tetraHCA), EC 6.2.1.7
   ATP + CoA + tetraHCA => 25(R)TetraHCA-CoA + AMP + PPi  (cytosol)
   Genes: Slc27a5 or Slc27a2
   Evidence: PMID 10479480, 10749848, 11980911

110. cholate-CoA ligase (3,7,24THCA), EC 6.2.1.7
   3,7,24THCA + ATP + CoA => 3,7,24THCA-CoA + AMP + PPi  (cytosol)
   Genes: Slc27a5 or Slc27a2
   Evidence: PMID 10479480, 10749848, 11980911

111. alpha-methylacyl-CoA racemase (25(R)TetraHCA-CoA), EC 5.1.99.4
   25(R)TetraHCA-CoA => (24R,25R)3alpha,7alpha,12alpha,24-tetrahydroxy-5beta-cholestanoyl-CoA  (peroxisome)
   Genes: Amacr
   Evidence: PMID 7649182, 11060344, 10655068

112. alpha-methylacyl-CoA racemase (3,7,24THCA-CoA), EC 5.1.99.4
   3,7,24THCA-CoA => (24R,25R)3alpha,7alpha,24-trihydroxy-5beta-cholestanoyl-CoA  (peroxisome)
   Genes: Amacr
   Evidence: PMID 7649182, 11060344, 10655068

113. cholesterol,NADPH:oxygen oxidoreductase (5alpha,6alpha-epoxidizing), EC 1.14.15.15
   cholesterol + H+ + NADPH + O2 => 26-hydroxycholesterol + H2O + NADP+  (mitochondria)
   Genes: Cyp27a1
   Evidence: PMID 1708392

114. cytochrome P450 (26-hydroxycholesterol), EC 1.14.15.15
   26-hydroxycholesterol + NADP+ <=> 3beta-hydroxy-5-cholestenal + H+ + NADPH  (mitochondria)
   Genes: Cyp27a1
   Evidence: PMID 9660774

115. cytochrome P450 (3beta-hydroxy-5-cholestenal), EC 1.14.15.15
   3beta-hydroxy-5-cholestenal + H2O + NADP+ <=> 3beta-hydroxy-5-cholestene-27-oate + 2 H+ + NADPH  (mitochondria)
   Genes: Cyp27a1
   Evidence: PMID 9660774

116. cytochrome P450 (3beta-hydroxy-5-cholestene-27-oate), EC 1.14.15.15
   3beta-hydroxy-5-cholestene-27-oate + H+ + NADPH + O2 => 3beta,7alpha-dihydroxy-5-cholestenoate + H2O + NADP+  (mitochondria)
   Genes: Cyp27a1
   Evidence: PMID 9660774

Subsystem: Bile acid biosynthesis